sciadonate biosynthesis in Desmarestia herbacea
Subsystem of 16bestgem Desmarestia herbacea MALE, a genome-scale metabolic model of Desmarestia herbacea. It holds 4 reactions and 16 genes.

1. RXN-16094
   malonyl-CoA + linoleoyl-CoA + H+ => (11Z,14Z)-3-oxoicosadienoyl-CoA + CO2 + coenzyme A  (cytosol)
   Genes: (D_herbacea_M_contig22_5848_1) or (D_herbacea_M_contig145_2639_1) or (D_herbacea_M_contig400_10310_1) or (D_herbacea_M_contig58_13029_1) or (D_herbacea_M_contig22_5849_1) or (D_herbacea_M_contig13_1927_1) or (D_herbacea_M_contig180_4276_1) or (D_herbacea_M_contig22_5847_1) or (D_herbacea_M_contig180_4276_1 and D_herbacea_M_contig180_4275_1)

2. RXN-16095
   (11Z,14Z)-3-oxoicosadienoyl-CoA + NADPH + H+ => (3R,11Z,14Z)-3-hydroxyicosadienoyl-CoA + NADP+  (cytosol)
   Genes: (D_herbacea_M_contig208_5427_1) or (D_herbacea_M_contig52_12236_1)

3. RXN-16096
   (3R,11Z,14Z)-3-hydroxyicosadienoyl-CoA => (2E,11Z,14Z)-icosatrienoyl-CoA + H2O  (cytosol)
   Genes: (D_herbacea_M_contig508_12056_1) or (D_herbacea_M_contig10_318_1) or (D_herbacea_M_contig99_16206_1)

4. RXN-16097
   (2E,11Z,14Z)-icosatrienoyl-CoA + NADPH + H+ => (11Z,14Z)-icosadienoyl-CoA + NADP+  (cytosol)
   Genes: (D_herbacea_M_contig282_7684_1) or (D_herbacea_M_contig349_9166_1)

Genes: D_herbacea_M_contig22_5848_1, D_herbacea_M_contig145_2639_1, D_herbacea_M_contig400_10310_1, D_herbacea_M_contig58_13029_1, D_herbacea_M_contig22_5849_1, D_herbacea_M_contig13_1927_1, D_herbacea_M_contig180_4276_1, D_herbacea_M_contig22_5847_1, D_herbacea_M_contig180_4275_1, D_herbacea_M_contig208_5427_1, D_herbacea_M_contig52_12236_1, D_herbacea_M_contig508_12056_1, D_herbacea_M_contig10_318_1, D_herbacea_M_contig99_16206_1, D_herbacea_M_contig282_7684_1, D_herbacea_M_contig349_9166_1